L-arginine biosynthesis in Desulforhopalus singaporensis

Class: Amino-acid biosynthesis. Proteins placed by automatic annotation (unreviewed entries).

Sub-pathway: N(2)-acetyl-L-ornithine from L-glutamate
Step 1 of 4: amino-acid N-acetyltransferase (EC 2.3.1.1); glutamate N-acetyltransferase (EC 2.3.1.35). Genes: argJ (SAMN05660330_01157, A0A1H0MRW3)
  L-glutamate + acetyl-CoA = N-acetyl-L-glutamate + CoA + H(+) [RHEA:24292]
  N(2)-acetyl-L-ornithine + L-glutamate = N-acetyl-L-glutamate + L-ornithine [RHEA:15349]
Step 2 of 4: acetylglutamate kinase (EC 2.7.2.8). Genes: argB (SAMN05660330_03241, A0A1H0TUM5)
  N-acetyl-L-glutamate + ATP = N-acetyl-L-glutamyl 5-phosphate + ADP [RHEA:14629]
Step 3 of 4: N-acetyl-gamma-glutamyl-phosphate reductase (EC 1.2.1.38). Genes: argC (SAMN05660330_03884, A0A1H0V5D3)
  N-acetyl-L-glutamate 5-semialdehyde + phosphate + NADP(+) = N-acetyl-L-glutamyl 5-phosphate + NADPH + H(+) [RHEA:21588]
Step 4 of 4: acetylornithine transaminase (EC 2.6.1.11). Genes: argD (SAMN05660330_03242, A0A1H0TV16)
  N(2)-acetyl-L-ornithine + 2-oxoglutarate = N-acetyl-L-glutamate 5-semialdehyde + L-glutamate [RHEA:18049]

Sub-pathway: carbamoyl phosphate from bicarbonate
Step 1 of 1: carbamoyl-phosphate synthase (glutamine-hydrolyzing) (EC 6.3.5.5). Genes: carA (SAMN05660330_01364, A0A1H0NFC3)
  hydrogencarbonate + L-glutamine + 2 ATP + H2O = carbamoyl phosphate + L-glutamate + 2 ADP + phosphate + 2 H(+) [RHEA:18633]
  L-glutamine + H2O = L-glutamate + NH4(+) [RHEA:15889]
Step 1 of 1: carbamoyl-phosphate synthase (glutamine-hydrolyzing) (EC 6.3.5.5); carbamoyl-phosphate synthase (ammonia) (EC 6.3.4.16). Genes: carB (SAMN05660330_01365, A0A1H0NFG4)
  hydrogencarbonate + L-glutamine + 2 ATP + H2O = carbamoyl phosphate + L-glutamate + 2 ADP + phosphate + 2 H(+) [RHEA:18633]
  hydrogencarbonate + NH4(+) + 2 ATP = carbamoyl phosphate + 2 ADP + phosphate + 2 H(+) [RHEA:18029]

Sub-pathway: L-arginine from L-ornithine and carbamoyl phosphate
Step 2 of 3: argininosuccinate synthase (EC 6.3.4.5). Genes: argG (SAMN05660330_03244, A0A1H0TU58)
  L-citrulline + L-aspartate + ATP = 2-(N(omega)-L-arginino)succinate + AMP + diphosphate + H(+) [RHEA:10932]
Step 3 of 3: argininosuccinate lyase (EC 4.3.2.1). Genes: argH (SAMN05660330_03245, A0A1H0TU28)
  2-(N(omega)-L-arginino)succinate = fumarate + L-arginine [RHEA:24020]
